RNA biosynthesis > RNA polymerase II-dependent transcription > transcription co-activation > TFIId complex > component TAF11
Ceratophyllum demersum, MapMan bin assignment (PLAZA 5.0)

Identifier: 15.3.4.2.7
Parent bin: RNA biosynthesis > RNA polymerase II-dependent transcription > transcription co-activation > TFIId complex

Genes assigned to this bin (1):
- CDE04G3252
